One subsystem of EMBL GEMs Nocardia mexicana NBRC 108244, a genome-scale metabolic model of Nocardia mexicana NBRC 108244: 112 reactions and 61 genes.
The model file names no subsystems; reactions are grouped by the subsystem or pathway that their identifiers have in BiGG, VMH, KEGG or MetaCyc, so a group may be only a fragment of its pathway.

1. 3-oxoacyl-[acyl-carrier-protein] reductase (n-C4:0), EC 1.1.1.100
   Acetoacetyl-ACP + H+ + NADPH ⇌ (3R)-3-Hydroxyacyl-[acyl-carrier protein] + NADP+  (cytosol)
   Genes: WP_068014615.1 or WP_068022043.1 or WP_068024697.1 or WP_068025234.1 or WP_068025840.1 or WP_068026805.1 or WP_068029501.1

2. 3-hydroxyacyl-[acyl-carrier-protein] dehydratase (n-C4:0), EC 4.2.1.58
   (3R)-3-Hydroxyacyl-[acyl-carrier protein] → But-2-enoyl-[acyl-carrier protein] + H2O  (cytosol)

3. Enoyl-[acyl-carrier-protein] reductase (NADH) (n-C4:0), EC 2.3.1.-
   But-2-enoyl-[acyl-carrier protein] + H+ + NADH → Butyryl-ACP (n-C4:0ACP) + NAD+  (cytosol)
   Genes: WP_068026765.1

4. 3-oxoacyl-[acyl-carrier-protein] synthase (n-C6:0), EC 2.3.1.86
   Butyryl-ACP (n-C4:0ACP) + H+ + Malonyl-[acyl-carrier protein] → 3-Oxohexanoyl-[acyl-carrier protein] + Acyl carrier protein + CO2  (cytosol)
   Genes: WP_068014611.1 or WP_068019865.1 or WP_068025260.1 or WP_084520023.1

5. 3-oxoacyl-[acyl-carrier-protein] reductase (n-C6:0), EC 2.3.1.86
   3-Oxohexanoyl-[acyl-carrier protein] + H+ + NADPH ⇌ (R)-3-Hydroxyhexanoyl-[acyl-carrier protein] + NADP+  (cytosol)
   Genes: WP_068014615.1 or WP_068022043.1 or WP_068024697.1 or WP_068025234.1 or WP_068025840.1 or WP_068026805.1 or WP_068029501.1

6. 3-hydroxyacyl-[acyl-carrier-protein] dehydratase (n-C6:0), EC 4.2.1.59
   (R)-3-Hydroxyhexanoyl-[acyl-carrier protein] → H2O + Trans-Hex-2-enoyl-[acyl-carrier protein]  (cytosol)

7. Enoyl-[acyl-carrier-protein] reductase (NADH) (n-C6:0), EC 2.3.1.-
   H+ + NADH + Trans-Hex-2-enoyl-[acyl-carrier protein] → Hexanoyl-ACP (n-C6:0ACP) + NAD+  (cytosol)
   Genes: WP_068026765.1

8. 3-oxoacyl-[acyl-carrier-protein] synthase (n-C8:0), EC 2.3.1.86
   H+ + Hexanoyl-ACP (n-C6:0ACP) + Malonyl-[acyl-carrier protein] → 3-Oxooctanoyl-[acyl-carrier protein] + Acyl carrier protein + CO2  (cytosol)
   Genes: WP_068014611.1 or WP_068019865.1 or WP_068025260.1 or WP_084520023.1

9. 3-oxoacyl-[acyl-carrier-protein] reductase (n-C8:0), EC 2.3.1.86
   3-Oxooctanoyl-[acyl-carrier protein] + H+ + NADPH ⇌ (R)-3-Hydroxyoctanoyl-[acyl-carrier protein] + NADP+  (cytosol)
   Genes: WP_068014615.1 or WP_068022043.1 or WP_068024697.1 or WP_068025234.1 or WP_068025840.1 or WP_068026805.1 or WP_068029501.1

10. 3-hydroxyacyl-[acyl-carrier-protein] dehydratase (n-C8:0), EC 4.2.1.59
   (R)-3-Hydroxyoctanoyl-[acyl-carrier protein] → H2O + Trans-Oct-2-enoyl-[acyl-carrier protein]  (cytosol)

11. Enoyl-[acyl-carrier-protein] reductase (NADH) (n-C8:0), EC 2.3.1.-
   H+ + NADH + Trans-Oct-2-enoyl-[acyl-carrier protein] → NAD+ + Octanoyl-ACP (n-C8:0ACP)  (cytosol)
   Genes: WP_068026765.1

12. 3-oxoacyl-[acyl-carrier-protein] synthase (n-C10:0), EC 2.3.1.86
   H+ + Malonyl-[acyl-carrier protein] + Octanoyl-ACP (n-C8:0ACP) → 3-Oxodecanoyl-[acyl-carrier protein] + Acyl carrier protein + CO2  (cytosol)
   Genes: WP_068014611.1 or WP_068019865.1 or WP_068025260.1 or WP_084520023.1

13. 3-oxoacyl-[acyl-carrier-protein] reductase (n-C10:0), EC 2.3.1.86
   3-Oxodecanoyl-[acyl-carrier protein] + H+ + NADPH ⇌ (R)-3-Hydroxydecanoyl-[acyl-carrier protein] + NADP+  (cytosol)
   Genes: WP_068014615.1 or WP_068022043.1 or WP_068024697.1 or WP_068025234.1 or WP_068025840.1 or WP_068026805.1 or WP_068029501.1

14. 3-hydroxyacyl-[acyl-carrier-protein] dehydratase (n-C10:0), EC 4.2.1.59
   (R)-3-Hydroxydecanoyl-[acyl-carrier protein] → H2O + Trans-Dec-2-enoyl-[acyl-carrier protein]  (cytosol)

15. Enoyl-[acyl-carrier-protein] reductase (NADH) (n-C10:0), EC 2.3.1.-
   H+ + NADH + Trans-Dec-2-enoyl-[acyl-carrier protein] → Decanoyl-ACP (n-C10:0ACP) + NAD+  (cytosol)
   Genes: WP_068026765.1

16. 3-oxoacyl-[acyl-carrier-protein] synthase (n-C12:0), EC 2.3.1.86
   Decanoyl-ACP (n-C10:0ACP) + H+ + Malonyl-[acyl-carrier protein] → 3-Oxododecanoyl-[acyl-carrier protein] + Acyl carrier protein + CO2  (cytosol)
   Genes: WP_068014611.1 or WP_068019865.1 or WP_068025260.1 or WP_084520023.1

17. 3-oxoacyl-[acyl-carrier-protein] reductase (n-C12:0), EC 2.3.1.86
   3-Oxododecanoyl-[acyl-carrier protein] + H+ + NADPH ⇌ (R)-3-Hydroxydodecanoyl-[acyl-carrier protein] + NADP+  (cytosol)
   Genes: WP_068014615.1 or WP_068022043.1 or WP_068024697.1 or WP_068025234.1 or WP_068025840.1 or WP_068026805.1 or WP_068029501.1

18. 3-hydroxyacyl-[acyl-carrier-protein] dehydratase (n-C12:0), EC 4.2.1.59
   (R)-3-Hydroxydodecanoyl-[acyl-carrier protein] → H2O + Trans-Dodec-2-enoyl-[acyl-carrier protein]  (cytosol)

19. Enoyl-[acyl-carrier-protein] reductase (NADH) (n-C12:0), EC 2.3.1.-
   H+ + NADH + Trans-Dodec-2-enoyl-[acyl-carrier protein] → Dodecanoyl-ACP (n-C12:0ACP) + NAD+  (cytosol)
   Genes: WP_068026765.1

20. 3-oxoacyl-[acyl-carrier-protein] synthase (n-C14:0), EC 2.3.1.86
   Dodecanoyl-ACP (n-C12:0ACP) + H+ + Malonyl-[acyl-carrier protein] → 3-Oxotetradecanoyl-[acyl-carrier protein] + Acyl carrier protein + CO2  (cytosol)
   Genes: WP_068014611.1 or WP_068019865.1 or WP_068025260.1 or WP_084520023.1

21. 3-oxoacyl-[acyl-carrier-protein] reductase (n-C14:0), EC 2.3.1.86
   3-Oxotetradecanoyl-[acyl-carrier protein] + H+ + NADPH ⇌ (R)-3-Hydroxytetradecanoyl-[acyl-carrier protein] + NADP+  (cytosol)
   Genes: WP_068014615.1 or WP_068022043.1 or WP_068024697.1 or WP_068025234.1 or WP_068025840.1 or WP_068026805.1 or WP_068029501.1

22. 3-hydroxyacyl-[acyl-carrier-protein] dehydratase (n-C14:0), EC 4.2.1.59
   (R)-3-Hydroxytetradecanoyl-[acyl-carrier protein] → H2O + Trans-Tetradec-2-enoyl-[acyl-carrier protein]  (cytosol)

23. Enoyl-[acyl-carrier-protein] reductase (NADH) (n-C14:0), EC 2.3.1.-
   H+ + NADH + Trans-Tetradec-2-enoyl-[acyl-carrier protein] → Myristoyl-ACP (n-C14:0ACP) + NAD+  (cytosol)
   Genes: WP_068026765.1

24. 3-oxoacyl-[acyl-carrier-protein] synthase (n-C16:0), EC 2.3.1.86
   H+ + Malonyl-[acyl-carrier protein] + Myristoyl-ACP (n-C14:0ACP) → 3-Oxohexadecanoyl-[acyl-carrier protein] + Acyl carrier protein + CO2  (cytosol)
   Genes: WP_068014611.1 or WP_068019865.1 or WP_068025260.1 or WP_084520023.1

25. 3-oxoacyl-[acyl-carrier-protein] reductase (n-C16:0), EC 2.3.1.86
   3-Oxohexadecanoyl-[acyl-carrier protein] + H+ + NADPH ⇌ R-3-hydroxypalmitoyl-[acyl-carrier protein] + NADP+  (cytosol)
   Genes: WP_068014615.1 or WP_068022043.1 or WP_068024697.1 or WP_068025234.1 or WP_068025840.1 or WP_068026805.1 or WP_068029501.1

26. 3-hydroxyacyl-[acyl-carrier-protein] dehydratase (n-C16:0), EC 4.2.1.59
   R-3-hydroxypalmitoyl-[acyl-carrier protein] → H2O + Trans-Hexadec-2-enoyl-[acyl-carrier protein]  (cytosol)

27. Enoyl-[acyl-carrier-protein] reductase (NADH) (n-C16:0), EC 1.3.1.9
   H+ + NADH + Trans-Hexadec-2-enoyl-[acyl-carrier protein] → NAD+ + Palmitoyl-ACP (n-C16:0ACP)  (cytosol)
   Genes: WP_068026765.1

28. 3-oxoacyl-[acyl-carrier-protein] synthase (n-C18:0), EC 2.3.1.41
   H+ + Malonyl-[acyl-carrier protein] + Palmitoyl-ACP (n-C16:0ACP) → 3-Oxooctadecanoyl-[acyl-carrier protein] + Acyl carrier protein + CO2  (cytosol)
   Genes: WP_068014611.1 or WP_068019865.1 or WP_068025260.1 or WP_084520023.1

29. 3-oxoacyl-[acyl-carrier-protein] reductase (n-C18:0), EC 1.1.1.100
   3-Oxooctadecanoyl-[acyl-carrier protein] + H+ + NADPH ⇌ (R)-3-Hydroxyoctadecanoyl-[acyl-carrier protein] + NADP+  (cytosol)
   Genes: WP_068014615.1 or WP_068022043.1 or WP_068024697.1 or WP_068025234.1 or WP_068025840.1 or WP_068026805.1 or WP_068029501.1

30. 3-hydroxyacyl-[acyl-carrier-protein] dehydratase (n-C18:0), EC 4.2.1.61
   (R)-3-Hydroxyoctadecanoyl-[acyl-carrier protein] → H2O + Trans-octadec-2-enoyl-[acyl-carrier protein]  (cytosol)

31. Enoyl-[acyl-carrier-protein] reductase (NADH) (n-C18:0), EC 1.3.1.9
   H+ + NADH + Trans-octadec-2-enoyl-[acyl-carrier protein] → NAD+ + Octadecanoyl-ACP (n-C18:0ACP)  (cytosol)
   Genes: WP_068026765.1

32. Acyl-[acyl-carrier-protein] synthetase (n-C14:0), EC 6.2.1.20
   Acyl carrier protein + ATP + Tetradecanoate (n-C14:0) → AMP + Myristoyl-ACP (n-C14:0ACP) + Diphosphate  (cytosol)
   Genes: WP_068016043.1 or WP_068024892.1

33. Acyl-[acyl-carrier-protein] synthetase  (n-C14:1), EC 6.2.1.20
   Acyl carrier protein + ATP + Tetradecenoate (n-C14:1) → AMP + Diphosphate + Cis-tetradec-7-enoyl-[acyl-carrier protein] (n-C14:1)  (cytosol)
   Genes: WP_068016043.1 or WP_068024892.1

34. 3-oxoacyl-[acyl-carrier-protein] synthase (n-C16:1), EC 2.3.1.41
   H+ + Malonyl-[acyl-carrier protein] + Cis-tetradec-7-enoyl-[acyl-carrier protein] (n-C14:1) → 3-oxo-cis-palm-9-eoyl-[acyl-carrier protein] + Acyl carrier protein + CO2  (cytosol)
   Genes: WP_068025260.1 or WP_084520023.1

35. 3-oxoacyl-[acyl-carrier-protein] reductase (n-C16:1), EC 1.1.1.100
   3-oxo-cis-palm-9-eoyl-[acyl-carrier protein] + H+ + NADPH → (R)-3-hydroxy-cis-palm-9-eoyl-[acyl-carrier protein] + NADP+  (cytosol)
   Genes: WP_068014615.1 or WP_068022043.1 or WP_068024697.1 or WP_068025234.1 or WP_068025840.1 or WP_068026805.1 or WP_068029501.1

36. 3-hydroxyacyl-[acyl-carrier-protein] dehydratase (n-C16:1), EC 4.2.1.61
   (R)-3-hydroxy-cis-palm-9-eoyl-[acyl-carrier protein] → H2O + Trans-3-cis-9-palmitoleoyl-[acyl-carrier protein]  (cytosol)

37. Enoyl-[acyl-carrier-protein] reductase (NADH) (n-C16:1), EC 1.3.1.9
   H+ + NADH + Trans-3-cis-9-palmitoleoyl-[acyl-carrier protein] → Cis-hexadec-9-enoyl-[acyl-carrier protein] (n-C16:1) + NAD+  (cytosol)
   Genes: WP_068026765.1

38. 3-oxoacyl-[acyl-carrier-protein] synthase (n-C18:1), EC 2.3.1.179
   H+ + Cis-hexadec-9-enoyl-[acyl-carrier protein] (n-C16:1) + Malonyl-[acyl-carrier protein] → 3-oxo-cis-vacc-11-enoyl-[acyl-carrier protein] + Acyl carrier protein + CO2  (cytosol)
   Genes: WP_068014611.1 or WP_068019865.1 or WP_068025260.1 or WP_084520023.1

39. 3-oxoacyl-[acyl-carrier-protein] reductase (n-C18:1), EC 1.1.1.100
   3-oxo-cis-vacc-11-enoyl-[acyl-carrier protein] + H+ + NADPH → (R)-3-hydroxy-cis-vacc-11-enoyl-[acyl-carrier protein] + NADP+  (cytosol)
   Genes: WP_068014615.1 or WP_068022043.1 or WP_068024697.1 or WP_068025234.1 or WP_068025840.1 or WP_068026805.1 or WP_068029501.1

40. 3-hydroxyacyl-[acyl-carrier-protein] dehydratase (n-C18:1), EC 4.2.1.61
   (R)-3-hydroxy-cis-vacc-11-enoyl-[acyl-carrier protein] → H2O + Trans-3-cis-11-vacceoyl-[acyl-carrier protein]  (cytosol)

41. Enoyl-[acyl-carrier-protein] reductase (NADH) (n-C18:1), EC 1.3.1.9
   H+ + NADH + Trans-3-cis-11-vacceoyl-[acyl-carrier protein] → NAD+ + Cis-octadec-11-enoyl-[acyl-carrier protein] (n-C18:1)  (cytosol)
   Genes: WP_068026765.1

42. Acyl-[acyl-carrier-protein] synthetase  (n-C16:0), EC 6.2.1.20
   Acyl carrier protein + ATP + Hexadecanoate (n-C16:0) → AMP + Palmitoyl-ACP (n-C16:0ACP) + Diphosphate  (cytosol)
   Genes: WP_068016043.1 or WP_068024892.1

43. Acyl-[acyl-carrier-protein] synthetase  (n-C16:1)
   Acyl carrier protein + ATP + Hexadecenoate (n-C16:1) → AMP + Cis-hexadec-9-enoyl-[acyl-carrier protein] (n-C16:1) + Diphosphate  (cytosol)
   Genes: WP_068016043.1 or WP_068024892.1

44. Acyl-[acyl-carrier-protein] synthetase  (n-C18:1)
   Acyl carrier protein + ATP + Octadecenoate (n-C18:1) → AMP + Cis-octadec-11-enoyl-[acyl-carrier protein] (n-C18:1) + Diphosphate  (cytosol)
   Genes: WP_068016043.1 or WP_068024892.1

45. Acyl-[acyl-carrier-protein] synthetase  (n-C18:0), EC 6.2.1.20
   Acyl carrier protein + ATP + Octadecanoate (n-C18:0) → AMP + Octadecanoyl-ACP (n-C18:0ACP) + Diphosphate  (cytosol)
   Genes: WP_068016043.1 or WP_068024892.1

46. Acyl-[acyl-carrier-protein] synthetase  (n-C12:0), EC 6.2.1.
   Acyl carrier protein + ATP + Dodecanoate (n-C12:0) → AMP + Dodecanoyl-ACP (n-C12:0ACP) + Diphosphate  (cytosol)
   Genes: WP_068016043.1 or WP_068024892.1

47. Acyl-[acyl-carrier-protein] synthetase  (n-C10:0), EC 6.2.1.20
   Acyl carrier protein + ATP + Decanoate (n-C10:0) → AMP + Decanoyl-ACP (n-C10:0ACP) + Diphosphate  (cytosol)
   Genes: WP_068016043.1 or WP_068024892.1

48. Acyl-[acyl-carrier-protein] synthetase  (n-C8:0), EC 6.2.1.
   Acyl carrier protein + ATP + Octanoate (n-C8:0) → AMP + Octanoyl-ACP (n-C8:0ACP) + Diphosphate  (cytosol)
   Genes: WP_068016043.1 or WP_068024892.1

49. Trans-2-decenoyl-ACP isomerase
   Trans-Dec-2-enoyl-[acyl-carrier protein] ⇌ Cis-dec-3-enoyl-[acyl-carrier protein] (n-C10:1)  (cytosol)

50. 3-oxoacyl-[acyl-carrier-protein] synthase (n-C12:1), EC 2.3.1.41
   Cis-dec-3-enoyl-[acyl-carrier protein] (n-C10:1) + H+ + Malonyl-[acyl-carrier protein] → 3-oxo-cis-dodec-5-enoyl-[acyl-carrier protein] + Acyl carrier protein + CO2  (cytosol)
   Genes: WP_068025260.1 or WP_084520023.1

51. 3-oxoacyl-[acyl-carrier-protein] reductase (n-C12:1), EC 1.1.1.100
   3-oxo-cis-dodec-5-enoyl-[acyl-carrier protein] + H+ + NADPH → (R)-3-hydroxy-cis-dodec-5-enoyl-[acyl-carrier protein] + NADP+  (cytosol)
   Genes: WP_068014615.1 or WP_068022043.1 or WP_068024697.1 or WP_068025234.1 or WP_068025840.1 or WP_068026805.1 or WP_068029501.1

52. 3-hydroxyacyl-[acyl-carrier-protein] dehydratase (n-C12:1), EC 4.2.1.61
   (R)-3-hydroxy-cis-dodec-5-enoyl-[acyl-carrier protein] → H2O + Trans-3-cis-5-dodecenoyl-[acyl-carrier protein]  (cytosol)

53. Enoyl-[acyl-carrier-protein] reductase (NADH) (n-C12:1), EC 1.3.1.9
   H+ + NADH + Trans-3-cis-5-dodecenoyl-[acyl-carrier protein] → Cis-dodec-5-enoyl-[acyl-carrier protein] (n-C12:1) + NAD+  (cytosol)
   Genes: WP_068026765.1

54. 3-oxoacyl-[acyl-carrier-protein] synthase (n-C14:1), EC 2.3.1.41
   Cis-dodec-5-enoyl-[acyl-carrier protein] (n-C12:1) + H+ + Malonyl-[acyl-carrier protein] → 3-oxo-cis-myristol-7-eoyl-[acyl-carrier protein] + Acyl carrier protein + CO2  (cytosol)
   Genes: WP_068025260.1 or WP_084520023.1

55. 3-oxoacyl-[acyl-carrier-protein] reductase (n-C14:1), EC 1.1.1.100
   3-oxo-cis-myristol-7-eoyl-[acyl-carrier protein] + H+ + NADPH → (R)-3-hydroxy-cis-myristol-7-eoyl-[acyl-carrier protein] + NADP+  (cytosol)
   Genes: WP_068014615.1 or WP_068022043.1 or WP_068024697.1 or WP_068025234.1 or WP_068025840.1 or WP_068026805.1 or WP_068029501.1

56. 3-hydroxyacyl-[acyl-carrier-protein] dehydratase (n-C14:1), EC 4.2.1.61
   (R)-3-hydroxy-cis-myristol-7-eoyl-[acyl-carrier protein] → H2O + Trans-3-cis-7-myristoleoyl-[acyl-carrier protein]  (cytosol)

57. Enoyl-[acyl-carrier-protein] reductase (NADH) (n-C14:1), EC 1.3.1.9
   H+ + NADH + Trans-3-cis-7-myristoleoyl-[acyl-carrier protein] → NAD+ + Cis-tetradec-7-enoyl-[acyl-carrier protein] (n-C14:1)  (cytosol)
   Genes: WP_068026765.1

58. D-alanine-D-alanine ligase (reversible), EC 6.3.2.4
   2 D-Alanine + ATP ⇌ ADP + D-Alanyl-D-alanine + H+ + Phosphate  (cytosol)
   Genes: WP_068013762.1

59. UDP-N-acetylmuramoyl-L-alanyl-D-glutamyl-meso-2,6-diaminopimeloyl-D-alanyl-D-alanine synthetase, EC 6.3.2.10
   D-Alanyl-D-alanine + ATP + UDP-N-acetylmuramoyl-L-alanyl-D-gamma-glutamyl-meso-2,6-diaminopimelate → ADP + H+ + Phosphate + UDP-N-acetylmuramoyl-L-alanyl-D-glutamyl-meso-2,6-diaminopimeloyl-D-alanyl-D-alanine  (cytosol)
   Genes: WP_068018317.1

60. Phospho-N-acetylmuramoyl-pentapeptide-transferase (meso-2,6-diaminopimelate), EC 2.7.8.13
   Undecaprenyl phosphate + UDP-N-acetylmuramoyl-L-alanyl-D-glutamyl-meso-2,6-diaminopimeloyl-D-alanyl-D-alanine → Undecaprenyl-diphospho-N-acetylmuramoyl-L-alanyl-D-glutamyl-meso-2,6-diaminopimeloyl-D-alanyl-D-alanine + UMP  (cytosol)
   Genes: WP_068018315.1

61. UDP-N-acetylglucosamine-N-acetylmuramyl-(pentapeptide)pyrophosphoryl-undecaprenol N-acetylglucosamine transferase, EC 2.4.1.227
   UDP-N-acetyl-D-glucosamine + Undecaprenyl-diphospho-N-acetylmuramoyl-L-alanyl-D-glutamyl-meso-2,6-diaminopimeloyl-D-alanyl-D-alanine → H+ + Undecaprenyl-diphospho-N-acetylmuramoyl-(N-acetylglucosamine)-L-ala-D-glu-meso-2,6-diaminopimeloyl-D-ala-D-ala + UDP  (cytosol)
   Genes: WP_068018305.1

62. Ethanolamine ammonia-lyase, EC 4.3.1.7
   Ethanolamine → Acetaldehyde + Ammonium  (cytosol)

63. Fatty-acid-CoA ligase (decanoate transport via vectoral Co-A coupling)
   ATP [cytosol] + CoA [cytosol] + Decanoate (n-C10:0) [periplasm] + H+ [periplasm] → AMP [cytosol] + Decanoyl-CoA (n-C10:0CoA) [cytosol] + H+ [cytosol] + Diphosphate [cytosol]
   Genes: WP_068012685.1 or WP_068012978.1 or WP_068013196.1 or WP_068016043.1 or WP_068016430.1 or WP_068016435.1 or WP_068019241.1 or WP_068020482.1 or WP_068021586.1 or WP_068027570.1 or WP_084519296.1 or WP_084519667.1

64. Fatty-acid-CoA thioesterase (decanoate), EC 3.1.2.2
   Decanoyl-CoA (n-C10:0CoA) + H2O → CoA + Decanoate (n-C10:0) + H+  (cytosol)
   Genes: WP_068016266.1

65. Fatty-acid-CoA ligase (dodecanoate transport via vectoral Co-A coupling)
   ATP [cytosol] + CoA [cytosol] + Dodecanoate (n-C12:0) [periplasm] + H+ [periplasm] → AMP [cytosol] + Dodecanoyl-CoA (n-C12:0CoA) [cytosol] + H+ [cytosol] + Diphosphate [cytosol]
   Genes: WP_068012685.1 or WP_068012978.1 or WP_068013196.1 or WP_068016043.1 or WP_068016430.1 or WP_068016435.1 or WP_068019241.1 or WP_068020482.1 or WP_068021586.1 or WP_068027570.1 or WP_084519296.1 or WP_084519667.1

66. Fatty-acid-CoA thioesterase (dodecanoate), EC 3.1.2.2
   Dodecanoyl-CoA (n-C12:0CoA) + H2O → CoA + Dodecanoate (n-C12:0) + H+  (cytosol)
   Genes: WP_068016266.1

67. Fatty-acid-CoA ligase (tetradecanoate transport via vectoral Co-A coupling)
   ATP [cytosol] + CoA [cytosol] + H+ [periplasm] + Tetradecanoate (n-C14:0) [periplasm] → AMP [cytosol] + H+ [cytosol] + Diphosphate [cytosol] + Tetradecanoyl-CoA (n-C14:0CoA) [cytosol]
   Genes: WP_068012685.1 or WP_068012978.1 or WP_068013196.1 or WP_068016043.1 or WP_068016430.1 or WP_068016435.1 or WP_068019241.1 or WP_068020482.1 or WP_068021586.1 or WP_068027570.1 or WP_084519296.1 or WP_084519667.1

68. Fatty-acid-CoA thioesterase (tetradecanoate), EC 3.1.2.2
   H2O + Tetradecanoyl-CoA (n-C14:0CoA) → CoA + H+ + Tetradecanoate (n-C14:0)  (cytosol)
   Genes: WP_068013880.1 or WP_068016266.1 or WP_068018179.1

69. Fatty-acid-CoA ligase (tetradecenoate transport via vectoral Co-A coupling)
   ATP [cytosol] + CoA [cytosol] + H+ [periplasm] + Tetradecenoate (n-C14:1) [periplasm] → AMP [cytosol] + H+ [cytosol] + Diphosphate [cytosol] + Tetradecenoyl-CoA (n-C14:1CoA) [cytosol]
   Genes: WP_068012685.1 or WP_068012978.1 or WP_068013196.1 or WP_068016043.1 or WP_068016430.1 or WP_068016435.1 or WP_068019241.1 or WP_068020482.1 or WP_068021586.1 or WP_068027570.1 or WP_084519296.1 or WP_084519667.1

70. Fatty-acid-CoA thioesterase (tetradecenoate)
   H2O + Tetradecenoyl-CoA (n-C14:1CoA) → CoA + H+ + Tetradecenoate (n-C14:1)  (cytosol)
   Genes: WP_068016266.1

71. Fatty-acid-CoA ligase (hexadecanoate transport via vectoral Co-A coupling)
   ATP [cytosol] + CoA [cytosol] + H+ [periplasm] + Hexadecanoate (n-C16:0) [periplasm] → AMP [cytosol] + H+ [cytosol] + Palmitoyl-CoA (n-C16:0CoA) [cytosol] + Diphosphate [cytosol]
   Genes: WP_068012685.1 or WP_068012978.1 or WP_068013196.1 or WP_068016043.1 or WP_068016430.1 or WP_068016435.1 or WP_068019241.1 or WP_068020482.1 or WP_068021586.1 or WP_068027570.1 or WP_084519296.1 or WP_084519667.1

72. Fatty-acid-CoA thioesterase (hexadecanoate), EC 3.1.2.22
   H2O + Palmitoyl-CoA (n-C16:0CoA) → CoA + H+ + Hexadecanoate (n-C16:0)  (cytosol)
   Genes: WP_068013880.1 or WP_068016266.1 or WP_068018179.1

73. Fatty-acid-CoA ligase (hexadecenoate transport via vectoral Co-A coupling)
   ATP [cytosol] + CoA [cytosol] + H+ [periplasm] + Hexadecenoate (n-C16:1) [periplasm] → AMP [cytosol] + H+ [cytosol] + Hexadecenoyl-CoA (n-C16:1CoA) [cytosol] + Diphosphate [cytosol]
   Genes: WP_068012685.1 or WP_068012978.1 or WP_068013196.1 or WP_068016043.1 or WP_068016430.1 or WP_068016435.1 or WP_068019241.1 or WP_068020482.1 or WP_068021586.1 or WP_068027570.1 or WP_084519296.1 or WP_084519667.1

74. Fatty-acid-CoA thioesterase (hexadecenoate)
   H2O + Hexadecenoyl-CoA (n-C16:1CoA) → CoA + H+ + Hexadecenoate (n-C16:1)  (cytosol)
   Genes: WP_068013880.1 or WP_068016266.1

75. Fatty-acid-CoA ligase (octadecanoate transport via vectoral Co-A coupling)
   ATP [cytosol] + CoA [cytosol] + H+ [periplasm] + Octadecanoate (n-C18:0) [periplasm] → AMP [cytosol] + H+ [cytosol] + Diphosphate [cytosol] + Stearoyl-CoA (n-C18:0CoA) [cytosol]
   Genes: WP_068012685.1 or WP_068012978.1 or WP_068013196.1 or WP_068016043.1 or WP_068016430.1 or WP_068016435.1 or WP_068019241.1 or WP_068020482.1 or WP_068021586.1 or WP_068027570.1 or WP_084519296.1 or WP_084519667.1

76. Fatty-acid-CoA thioesterase (octadecanoate), EC 3.1.2.2
   H2O + Stearoyl-CoA (n-C18:0CoA) → CoA + H+ + Octadecanoate (n-C18:0)  (cytosol)
   Genes: WP_068016266.1 or WP_068018179.1

77. Fatty-acid-CoA ligase (octadecenoate transport via vectoral Co-A coupling)
   ATP [cytosol] + CoA [cytosol] + H+ [periplasm] + Octadecenoate (n-C18:1) [periplasm] → AMP [cytosol] + H+ [cytosol] + Octadecenoyl-CoA (n-C18:1CoA) [cytosol] + Diphosphate [cytosol]
   Genes: WP_068012685.1 or WP_068012978.1 or WP_068013196.1 or WP_068016043.1 or WP_068016430.1 or WP_068016435.1 or WP_068019241.1 or WP_068020482.1 or WP_068021586.1 or WP_068027570.1 or WP_084519296.1 or WP_084519667.1

78. Fatty-acid-CoA thioesterase (octadecenoate)
   H2O + Octadecenoyl-CoA (n-C18:1CoA) → CoA + H+ + Octadecenoate (n-C18:1)  (cytosol)
   Genes: WP_068016266.1

79. Fatty-acid-CoA ligase (hexanoate transport via vectoral Co-A coupling)
   ATP [cytosol] + CoA [cytosol] + H+ [periplasm] + Hexanoate (n-C6:0) [periplasm] → AMP [cytosol] + H+ [cytosol] + Hexanoyl-CoA (n-C6:0CoA) [cytosol] + Diphosphate [cytosol]
   Genes: WP_068012685.1 or WP_068012978.1 or WP_068013196.1 or WP_068016043.1 or WP_068016430.1 or WP_068016435.1 or WP_068019241.1 or WP_068020482.1 or WP_068021586.1 or WP_068027570.1 or WP_084519296.1 or WP_084519667.1

80. Fatty-acid-CoA thioesterase (hexanoate)
   H2O + Hexanoyl-CoA (n-C6:0CoA) → CoA + H+ + Hexanoate (n-C6:0)  (cytosol)
   Genes: WP_068016266.1

81. Fatty-acid-CoA ligase (octanoate transport via vectoral Co-A coupling)
   ATP [cytosol] + CoA [cytosol] + H+ [periplasm] + Octanoate (n-C8:0) [periplasm] → AMP [cytosol] + H+ [cytosol] + Octanoyl-CoA (n-C8:0CoA) [cytosol] + Diphosphate [cytosol]
   Genes: WP_068012685.1 or WP_068012978.1 or WP_068013196.1 or WP_068016043.1 or WP_068016430.1 or WP_068016435.1 or WP_068019241.1 or WP_068020482.1 or WP_068021586.1 or WP_068027570.1 or WP_084519296.1 or WP_084519667.1

82. Fatty-acid-CoA thioesterase (octanoate)
   H2O + Octanoyl-CoA (n-C8:0CoA) → CoA + H+ + Octanoate (n-C8:0)  (cytosol)
   Genes: WP_068016266.1

83. Glucosamine-1-phosphate N-acetyltransferase, EC 2.3.1.157
   Acetyl-CoA + D-Glucosamine 1-phosphate → N-Acetyl-D-glucosamine 1-phosphate + CoA + H+  (cytosol)
   Genes: WP_068020878.1

84. UDP-N-acetylglucosamine diphosphorylase, EC 2.7.7.23
   N-Acetyl-D-glucosamine 1-phosphate + H+ + UTP → Diphosphate + UDP-N-acetyl-D-glucosamine  (cytosol)
   Genes: WP_068020878.1

85. UDP-N-acetylglucosamine 1-carboxyvinyltransferase, EC 2.5.1.7
   Phosphoenolpyruvate + UDP-N-acetyl-D-glucosamine → Phosphate + UDP-N-acetyl-3-O-(1-carboxyvinyl)-D-glucosamine  (cytosol)
   Genes: WP_084520268.1

86. UDP-N-acetylenolpyruvoylglucosamine reductase, EC 1.3.1.98
   H+ + NADPH + UDP-N-acetyl-3-O-(1-carboxyvinyl)-D-glucosamine → NADP+ + UDP-N-acetylmuramate  (cytosol)
   Genes: WP_068024345.1

87. UDP-N-acetylmuramoyl-L-alanine synthetase, EC 6.3.2.8
   L-Alanine + ATP + UDP-N-acetylmuramate → ADP + H+ + Phosphate + UDP-N-acetylmuramoyl-L-alanine  (cytosol)
   Genes: WP_084519464.1

88. UDP-N-acetylmuramoyl-L-alanyl-D-glutamate synthetase, EC 6.3.2.9
   ATP + D-Glutamate + UDP-N-acetylmuramoyl-L-alanine → ADP + H+ + Phosphate + UDP-N-acetylmuramoyl-L-alanyl-D-glutamate  (cytosol)
   Genes: WP_068018312.1

89. UDP-N-acetylmuramoyl-L-alanyl-D-glutamyl-meso-2,6-diaminopimelate synthetase, EC 6.3.2.13
   Meso-2,6-Diaminoheptanedioate + ATP + UDP-N-acetylmuramoyl-L-alanyl-D-glutamate → ADP + H+ + Phosphate + UDP-N-acetylmuramoyl-L-alanyl-D-gamma-glutamyl-meso-2,6-diaminopimelate  (cytosol)
   Genes: WP_068024274.1 or WP_068033068.1

90. Alpha-D-glucose cytidylyltransferase, EC 2.7.7.33
   CTP + D-Glucose 1-phosphate + H+ ⇌ Diphosphate + CDP-glucose  (cytosol)
   Genes: WP_068021936.1

91. CDP glucose 4 6 dehydratase, EC 4.2.1.45
   CDP-glucose → H2O + CDP-4-dehydro-6-deoxy-D-glucose  (cytosol)

92. CDP 4 dehydro 6 deoxyglucose reductase
   H+ + NADH + CDP-4-dehydro-6-deoxy-D-glucose → H2O + NAD+ + CDP-4-dehydro-3-6-dideoxy-D-glucose  (cytosol)

93. CDP abequose synthase
   H+ + NADH + CDP-4-dehydro-3-6-dideoxy-D-glucose → NAD+ + CDP-abequose  (cytosol)

94. Abequosyl transferase
   CDP-abequose + Undecaprenyl diphosphate galactose-rhamnose-mannose → CDP + H+ + Undecaprenyl diphosphate galactose-rhamnose-mannose-abequose  (cytosol)

95. O-antigen Acetyl-Transferase
   Acetyl-CoA + Undecaprenyl diphosphate galactose-rhamnose-mannose-abequose → CoA + Undecaprenyl diphosphate galactose-rhamnose-mannose-abequose-acetyl  (cytosol)

96. Glucose-1-phosphate thymidylyltransferase, EC 2.7.7.24
   DTTP + D-Glucose 1-phosphate + H+ → DTDPglucose + Diphosphate  (cytosol)
   Genes: WP_068022708.1 or WP_084519348.1

97. DTDPglucose 4,6-dehydratase, EC 4.2.1.46
   DTDPglucose → DTDP-4-dehydro-6-deoxy-D-glucose + H2O  (cytosol)
   Genes: WP_068017257.1 or WP_068022747.1 or WP_068022778.1

98. DTDP-4-dehydrorhamnose 3,5-epimerase, EC 5.1.3.13
   DTDP-4-dehydro-6-deoxy-D-glucose → DTDP-4-dehydro-6-deoxy-L-mannose  (cytosol)
   Genes: WP_068021928.1 or WP_068022776.1

99. DTDP-4-dehydrorhamnose reductase, EC 1.1.1.133
   DTDP-4-dehydro-6-deoxy-L-mannose + H+ + NADPH → DTDP-L-rhamnose + NADP+  (cytosol)
   Genes: WP_084519050.1

100. Rhamnosyl transferase
   DTDP-L-rhamnose + Undecaprenyl diphosphate galactose → DTDP + H+ + Undecaprenyl diphosphate galactose-rhamnose  (cytosol)

101. Mannosyl transferase
   GDP-D-mannose + Undecaprenyl diphosphate galactose-rhamnose → GDP + H+ + Undecaprenyl diphosphate galactose-rhamnose-mannose  (cytosol)

102. UTP-glucose-1-phosphate uridylyltransferase (irreversible), EC 2.7.7.9
   D-Glucose 1-phosphate + H+ + UTP → Diphosphate + UDPglucose  (cytosol)
   Genes: WP_068014841.1 or WP_068018257.1

103. UDPglucose 6-dehydrogenase, EC 1.1.1.22
   H2O + 2 NAD+ + UDPglucose → 3 H+ + 2 NADH + UDP-D-glucuronate  (cytosol)
   Genes: WP_068029572.1

104. Glutamine-fructose-6-phosphate transaminase, EC 2.6.1.16
   D-Fructose 6-phosphate + L-Glutamine → D-Glucosamine 6-phosphate + L-Glutamate  (cytosol)
   Genes: WP_068014782.1 or WP_068024476.1

105. Phosphoglucosamine mutase, EC 5.4.2.10
   D-Glucosamine 1-phosphate ⇌ D-Glucosamine 6-phosphate  (cytosol)

106. Glutamate racemase, EC 5.1.1.3
   D-Glutamate ⇌ L-Glutamate  (cytosol)
   Genes: WP_068015186.1

107. Myo-inositol 1-phosphatase, EC 3.1.3.25
   H2O + 1D-myo-Inositol 1-phosphate → Myo-Inositol + Phosphate  (cytosol)
   Genes: WP_068017569.1 or WP_068019572.1 or WP_084519432.1 or WP_084520249.1

108. Undecaprenyl-diphosphatase
   H2O + Undecaprenyl diphosphate → H+ + Phosphate + Undecaprenyl phosphate  (cytosol)
   Genes: WP_068021807.1 or WP_068023196.1

109. Undecaprenol-phosphate galactosephosphotransferase
   2 H+ + Undecaprenyl phosphate + UDPgalactose → UMP + Undecaprenyl diphosphate galactose  (cytosol)

110. Undecaprenyl-diphosphatase (periplasm)
   H2O + Undecaprenyl diphosphate → H+ + Phosphate + Undecaprenyl phosphate  (extracellular space)
   Genes: WP_068021807.1

111. GDP-mannose phyrophosphatase, EC 3.6.1.21
   GDP-D-mannose + H2O → GMP + 2 H+ + D-Mannose 1-phosphate  (cytosol)

112. Mannose-1-phosphate guanylyltransferase (GDP), EC 2.7.7.22
   GDP + H+ + D-Mannose 1-phosphate → GDP-D-mannose + Phosphate  (cytosol)
   Genes: WP_068012906.1

Subsystem: Cell Envelope Biosynthesis